purine nucleobases degradation II (anaerobic) in Aureococcus anophagefferens
Subsystem of phaeogem Aureococcus anophagefferens, a genome-scale metabolic model of Aureococcus anophagefferens. It holds 14 reactions and 26 genes.

- 5-formimidoyltetrahydrofolate + 2 H+ <-> ammonium + a 5,10-methenyltetrahydrofolate in the cytosol. formimidoyltetrahydrofolate cyclodeaminase, encoded by EGB07360.
- a 5,10-methenyltetrahydrofolate + H2O <-> an N10-formyltetrahydrofolate + H+ in the cytosol. 5,10-Methenyltetrahydrofolate 5-hydrolase(decyclizing), encoded by (EGB02135 and EGB02523) or (EGB09470 and EGB06603) or (EGB06604) or (EGB06604 and EGB02135 and EGB02523) or (EGB06524).
- an N10-formyltetrahydrofolate + H2O -> a tetrahydrofolate + formate + H+ in the cytosol. 10-Formyltetrahydrofolate amidohydrolase, encoded by (EGB12893 and EGB03259) or (EGB03987).
- formate + NAD+ <-> CO2 + NADH in the cytosol. Formate:NAD+ oxidoreductase, encoded by (EGB12843 and EGB07139) or (EGB09747) or (EGB06470).
- L-serine + a tetrahydrofolate <-> glycine + a 5,10-methylenetetrahydrofolate + H2O in the cytosol. 5,10-Methylenetetrahydrofolate:glycine hydroxymethyltransferase, encoded by (EGB11573) or (EGB08672 and EGB10234) or (EGB12266).
- a 5,10-methylenetetrahydrofolate + NADP+ <-> a 5,10-methenyltetrahydrofolate + NADPH in the cytosol. 5,10-methylenetetrahydrofolate:NADP+ oxidoreductase, encoded by (EGB02135 and EGB02523) or (EGB06604) or (EGB09470 and EGB06603) or (EGB06604 and EGB02135 and EGB02523) or (EGB06524).
- H+ + H2O + guanine -> ammonium + xanthine in the cytosol. Guanine aminohydrolase, encoded by (EGB11017) or (EGB05999).
- xanthine + NAD+ + H2O <-> urate + NADH + H+ in the cytosol. xanthine:NAD+ oxidoreductase, encoded by (EGB10159) or (EGB08328).
- phosphate + acetyl-CoA <-> acetyl phosphate + CoA in the cytosol. Acetyl-CoA:orthophosphate acetyltransferase, encoded by EGB10588.
- 2-aminoprop-2-enoate -> 2-iminopropanoate in the cytosol. RXN-15124, no gene assigned.
- 2-iminopropanoate + H2O -> pyruvate + ammonium in the cytosol. RXN-15127, encoded by (EGB10660) or (EGB06703) or (EGB11864).
- hypoxanthine + H2O + NAD+ <-> 6,8-dihydroxypurine + NADH + H+ in the cytosol. RXN-8751, encoded by (EGB10159) or (EGB08328).
- 6,8-dihydroxypurine + H2O + NAD+ -> urate + NADH + H+ in the cytosol. RXN-8752, encoded by (EGB10159) or (EGB08328).
- purine + H2O + NAD+ -> 8-hydroxypurine + NADH + H+ in the cytosol. RXN-8753, encoded by (EGB10159) or (EGB08328).

Genes: EGB12843, EGB07139, EGB09747, EGB06470, EGB07360, EGB12893, EGB03259, EGB03987, EGB11573, EGB08672, EGB10234, EGB12266, EGB11017, EGB05999, EGB02135, EGB02523, EGB09470, EGB06603, EGB06604, EGB06524, EGB10588, EGB10660, EGB06703, EGB11864, EGB10159, EGB08328